Organism: Niveibacterium umoris. Proteins placed by automatic annotation (unreviewed entries).

Sub-pathway: sn-glycerol 3-phosphate from glycerol
Step 1 of 1: glycerol kinase (EC 2.7.1.30). Genes: glpK (GGR36_000585, A0A840BL90)
  glycerol + ATP = sn-glycerol 3-phosphate + ADP + H(+) [RHEA:21644]

Pathway: glycerol degradation via glycerol kinase pathway (polyol metabolism) in Niveibacterium umoris.
